Target: Cxcr5
Organism: Mus musculus (translated from human by orthology)
Evidence: text mining, prediction, high-throughput screens or automatic expansion of pathway diagrams; not curated as such by hand
Identifier: Q04683
Protein name: C-X-C chemokine receptor type 5

Text-mined or predicted regulation:
1. Bcl6 (B-cell lymphoma 6 protein homolog) induces transcription of Cxcr5 [ExTRI; PMID 19631565, 22406686, 22491065, 24489092]
2. Prdm1 (PR domain zinc finger protein 1) induces transcription of Cxcr5 [ExTRI; PMID 19234190, 22406686]
3. Transcription factors without a cited paper, each regulates transcription of Cxcr5: Atf4, Rela [RegNetwork, TRED, DoRothEA confidence D]; Bach2 [ReMap, DoRothEA confidence D]; Ctcf, Ets1, Foxa1, Hnf4a, Spi1, Stat1, Tfap2c [PAZAR, DoRothEA confidence D]; Fos [HOCOMOCO, PAZAR, DoRothEA confidence C]